S-adenosyl-L-methionine biosynthesis in Paenibacillus ginsengarvi

Class: Amino-acid biosynthesis. Proteins placed by automatic annotation (unreviewed entries).

Sub-pathway: S-adenosyl-L-methionine from L-methionine
Step 1 of 1: methionine adenosyltransferase (EC 2.5.1.6). Genes: metK (D7M11_22595, A0A3B0C4N0)
  L-methionine + ATP + H2O = S-adenosyl-L-methionine + phosphate + diphosphate [RHEA:21080]
